# Fructose and mannose metabolism - Actinomyces sp. Chiba101
KEGG pathway actc00051
Organism: Actinomyces sp. Chiba101 (Prokaryotes > Bacteria > Actinomycetota > Actinomyces)
Derived from the reference map by orthology, which does not show that the pathway is active here.
Class: Metabolism > Carbohydrate metabolism

GDP-Man biosynthesis, Fru-6P => GDP-Man (module M01000, complete in this genome):
(1) D-Fructose 6-phosphate <=> D-Mannose 6-phosphate. D-Mannose 6-phosphate <=> D-Fructose 6-phosphate (R00772, EC 5.3.1.8). Catalysed by mannose-6-phosphate isomerase: CHIBA101_1943.
(2) D-Mannose 6-phosphate <=> D-Mannose 1-phosphate (R01818, EC 5.4.2.8). Catalysed by phosphomannomutase: CHIBA101_0746.
(3) D-Mannose 1-phosphate => GDP-mannose. GTP + D-Mannose 1-phosphate <=> Diphosphate + GDP-mannose (R00885, EC 2.7.7.13). Catalysed by mannose-1-phosphate guanylyltransferase: CHIBA101_0740.

Further reactions:
D-Fructose => D-Fructose 6-phosphate. ATP + D-Fructose <=> ADP + D-Fructose 6-phosphate (R00760, EC 2.7.1.4). Catalysed by fructokinase: CHIBA101_2111.
D-Fructose 6-phosphate => D-Fructose 1,6-bisphosphate. ATP + D-Fructose 6-phosphate <=> ADP + D-Fructose 1,6-bisphosphate (R00756, EC 2.7.1.11). Catalysed by 6-phosphofructokinase 1: CHIBA101_1822.
D-Fructose 6-phosphate <=> D-Fructose 1,6-bisphosphate. Diphosphate + D-Fructose 6-phosphate <=> Orthophosphate + D-Fructose 1,6-bisphosphate (R00764, EC 2.7.1.90). Catalysed by diphosphate-dependent phosphofructokinase: CHIBA101_1092.
D-Fructose 1,6-bisphosphate <=> D-Glyceraldehyde 3-phosphate. D-Fructose 1,6-bisphosphate <=> Glycerone phosphate + D-Glyceraldehyde 3-phosphate (R01068, EC 4.1.2.13). Catalysed by fructose-bisphosphate aldolase, class I: CHIBA101_0058; fructose-bisphosphate aldolase, class II: CHIBA101_0344.
D-Glyceraldehyde 3-phosphate <=> Glycerone phosphate (R01015, EC 5.3.1.1). Catalysed by triosephosphate isomerase (TIM): CHIBA101_1205.
D-Fructose 1-phosphate <=> Glycerone phosphate + D-Glyceraldehyde (R02568, EC 4.1.2.13). Catalysed by fructose-bisphosphate aldolase, class I: CHIBA101_0058; fructose-bisphosphate aldolase, class II: CHIBA101_0344.
D-Fructose 1-phosphate => D-Fructose 1,6-bisphosphate. ATP + D-Fructose 1-phosphate <=> ADP + D-Fructose 1,6-bisphosphate (R13203, EC 2.7.1.56). Catalysed by 1-phosphofructokinase: CHIBA101_0373.
D-Fructose => D-Fructose 1-phosphate. Protein N(pi)-phospho-L-histidine + D-Fructose <=> Protein histidine + D-Fructose 1-phosphate (R03232, EC 2.7.1.202). Catalysed by fructose PTS system EIIBC or EIIC component: CHIBA101_0374.
D-Mannose => D-Mannose 6-phosphate. Protein N(pi)-phospho-L-histidine + D-Mannose <=> Protein histidine + D-Mannose 6-phosphate (R02630, EC 2.7.1.191). Catalysed by mannose PTS system EIIA component: CHIBA101_2249, CHIBA101_2250; mannose PTS system EIIC component: CHIBA101_2248; mannose PTS system EIID component: CHIBA101_2247.
Fructan => D-Fructose. Fructan(n+1) + H2O <=> D-Fructose + Fructan(n) (R00879, EC 3.2.1.80). Catalysed by fructan beta-fructosidase: CHIBA101_2251.
L-Rhamnulose => L-Rhamnulose 1-phosphate. ATP + L-Rhamnulose <=> ADP + L-Rhamnulose 1-phosphate (R03014, EC 2.7.1.5). Catalysed by rhamnulokinase: CHIBA101_0847.
D-Allose 6-phosphate <=> D-Allulose 6-phosphate (R09030, EC 5.3.1.6). Catalysed by ribose 5-phosphate isomerase B: CHIBA101_0520, CHIBA101_1804.
Mannitol <=> D-Fructose. Mannitol + NAD+ <=> D-Fructose + NADH + H+ (R00868, EC 1.1.1.67). Catalysed by mannitol 2-dehydrogenase: CHIBA101_0506.

Modules complete in this genome:
GDP-Man biosynthesis, Fru-6P => GDP-Man (M01000)
